Organism: Bactrocera dorsalis. Proteins placed by automatic annotation (unreviewed entries).

Sub-pathway: CTP from cytidine
Step 1 of 3: uridine/cytidine kinase (EC 2.7.1.48). Genes: LOC105222995 (A0A6I9V7W7), LOC105229413 (A0A6I9VUX4)
  uridine + ATP = UMP + ADP + H(+) [RHEA:16825]
  cytidine + ATP = CMP + ADP + H(+) [RHEA:24674]
Step 1 of 3: uridine/cytidine kinase (EC 2.7.1.48). Genes: LOC105229413 (A0A034W8B3), LOC105222995 (A0A034WGA8)
  cytidine + ATP = CMP + ADP + H(+) [RHEA:24674]
  uridine + ATP = UMP + ADP + H(+) [RHEA:16825]

Pathway: CTP biosynthesis via salvage pathway (pyrimidine metabolism) in Bactrocera dorsalis.
